Terpenoid backbone biosynthesis in Lachnospiraceae nov ERR2221266
Subsystem of AGORA2 Lachnospiraceae nov ERR2221266, a genome-scale metabolic model of Lachnospiraceae nov ERR2221266, version 2.01. It holds 14 reactions and 11 genes.
Reactions are grouped by the subsystem they have in other AGORA2 strains.

1. 1-deoxy-D-xylulose 5-phosphate synthase (DXPS), EC 4.1.3.37
   Glyceraldehyde 3-phosphate + proton + Pyruvate → Carbon dioxide + 1-deoxy-D-xylulose 5-phosphate  (cytoplasm)
   Genes: ERR2221266.contigs.RAST.CDS.2625
   MetaNetX MNXR55306

2. 1-deoxy-D-xylulose reductoisomerase, reversible (DXPRIr), EC 1.1.1.267
   1-deoxy-D-xylulose 5-phosphate + proton + Nicotinamide adenine dinucleotide phosphate - reduced ⇌ 2-C-methyl-D-erythritol 4-phosphate + Nicotinamide adenine dinucleotide phosphate  (cytoplasm)
   Genes: ERR2221266.contigs.RAST.CDS.1642
   MetaNetX MNXR1818

3. 2-C-methyl-D-erythritol 4-phosphate cytidylyltransferase (MEPCT), EC 2.7.7.60
   2-C-methyl-D-erythritol 4-phosphate + CTP + proton → 4-(cytidine 5-diphospho)-2-C-methyl-D-erythritol + Diphosphate  (cytoplasm)
   Genes: ERR2221266.contigs.RAST.CDS.1695 or ERR2221266.contigs.RAST.CDS.711
   MetaNetX MNXR69431

4. 4-(cytidine 5-diphospho)-2-C-methyl-D-erythritol kinase (CDPMEK), EC 2.7.1.148
   4-(cytidine 5-diphospho)-2-C-methyl-D-erythritol + ATP → 2-phospho-4-(cytidine 5-diphospho)-2-C-methyl-D-erythritol + ADP + proton  (cytoplasm)
   Genes: ERR2221266.contigs.RAST.CDS.1092
   MetaNetX MNXR1102

5. 2-C-methyl-D-erythritol 2,4-cyclodiphosphate synthase (MECDPS), EC 4.6.1.12
   2-phospho-4-(cytidine 5-diphospho)-2-C-methyl-D-erythritol → 2-C-methyl-D-erythritol 2,4-cyclodiphosphate + CMP  (cytoplasm)
   Genes: ERR2221266.contigs.RAST.CDS.1274
   MetaNetX MNXR3474

6. 2C-methyl-D-erythritol 2,4 cyclodiphosphate dehydratase (MECDPDH2), EC 1.17.7.1
   2-C-methyl-D-erythritol 2,4-cyclodiphosphate + Nicotinamide adenine dinucleotide - reduced → 1-hydroxy-2-methyl-2-(E)-butenyl 4-diphosphate + Water + Nicotinamide adenine dinucleotide  (cytoplasm)
   Genes: ERR2221266.contigs.RAST.CDS.1644
   MetaNetX MNXR55700

7. 1-hydroxy-2-methyl-2-(E)-butenyl 4-diphosphate reductase (dmpp) (DMPPS), EC 1.17.1.2
   1-hydroxy-2-methyl-2-(E)-butenyl 4-diphosphate + proton + Nicotinamide adenine dinucleotide - reduced → Dimethylallyl diphosphate + Water + Nicotinamide adenine dinucleotide  (cytoplasm)
   Genes: ERR2221266.contigs.RAST.CDS.2560 or ERR2221266.contigs.RAST.CDS.2559
   MetaNetX MNXR68731

8. 4-hydroxy-3-methylbut-2-enyl diphosphate reductase (NADP), reversible (DMPPS2r), EC 1.17.1.2
   1-hydroxy-2-methyl-2-(E)-butenyl 4-diphosphate + proton + Nicotinamide adenine dinucleotide phosphate - reduced ⇌ Dimethylallyl diphosphate + Water + Nicotinamide adenine dinucleotide phosphate  (cytoplasm)
   Genes: ERR2221266.contigs.RAST.CDS.2559 or ERR2221266.contigs.RAST.CDS.2560
   MetaNetX MNXR71767

9. 1-hydroxy-2-methyl-2-(E)-butenyl 4-diphosphate reductase (ipdp) (IPDPS), EC 1.17.1.2
   1-hydroxy-2-methyl-2-(E)-butenyl 4-diphosphate + proton + Nicotinamide adenine dinucleotide - reduced → Water + Isopentenyl diphosphate + Nicotinamide adenine dinucleotide  (cytoplasm)
   Genes: ERR2221266.contigs.RAST.CDS.2559 or ERR2221266.contigs.RAST.CDS.2560
   MetaNetX MNXR55660

10. geranylgeranyltranstransferase (GGTT), EC 2.5.1.81
   2-trans,6-trans,10-trans-geranylgeranyl diphosphate(3-) + Isopentenyl diphosphate → all-trans-Pentaprenyl diphosphate + Diphosphate  (cytoplasm)
   Genes: ERR2221266.contigs.RAST.CDS.583 or ERR2221266.contigs.RAST.CDS.110
   MetaNetX MNXR71442

11. trans-pentaprenyltranstransferase (PPTT), EC 2.5.1.90
   Isopentenyl diphosphate + all-trans-Pentaprenyl diphosphate → all-trans-Hexaprenyl diphosphate + Diphosphate  (cytoplasm)
   Genes: ERR2221266.contigs.RAST.CDS.583 or ERR2221266.contigs.RAST.CDS.110
   MetaNetX MNXR74519

12. trans-hexaprenyltranstransferase (HEXTT), EC 2.5.1.30
   all-trans-Hexaprenyl diphosphate + Isopentenyl diphosphate → all-trans-Heptaprenyl diphosphate + Diphosphate  (cytoplasm)
   Genes: unknown gene and (ERR2221266.contigs.RAST.CDS.583 or ERR2221266.contigs.RAST.CDS.110)
   MetaNetX MNXR69238

13. all-trans-Heptaprenyltransferase (HETT), EC 2.5.1.90
   all-trans-Heptaprenyl diphosphate + Isopentenyl diphosphate → all-trans-Octaprenyl diphosphate + Diphosphate  (cytoplasm)
   MetaNetX MNXR74518

14. isopentenyl-diphosphateNAD(P)+ oxidoreductase (IPDPS2), EC 1.17.1.2
   1-hydroxy-2-methyl-2-(E)-butenyl 4-diphosphate + proton + Nicotinamide adenine dinucleotide phosphate - reduced → Water + Isopentenyl diphosphate + Nicotinamide adenine dinucleotide phosphate  (cytoplasm)
   Genes: ERR2221266.contigs.RAST.CDS.2560 or ERR2221266.contigs.RAST.CDS.2559
   MetaNetX MNXR57060